# Fatty acid biosynthesis - Candidatus Kinetoplastidibacterium blastocrithidiae (ex Strigomonas culicis)
KEGG pathway kbl00061
Organism: Candidatus Kinetoplastidibacterium blastocrithidiae (ex Strigomonas culicis) (Prokaryotes > Bacteria > Betaproteobacteria > Kinetoplastidibacterium)
Derived from the reference map by orthology, which does not show that the pathway is active here.
Class: Metabolism > Lipid metabolism

Fatty acid biosynthesis, elongation (module M00083, complete in this genome):
1. Acetyl-[acyl-carrier protein] + Malonyl-[acyl-carrier protein] => Acetoacetyl-[acp]. Acetyl-[acyl-carrier protein] + Malonyl-[acyl-carrier protein] <=> Acetoacetyl-[acp] + CO2 + Acyl-carrier protein (R04355, EC 2.3.1.179). Catalysed by 3-oxoacyl-[acyl-carrier-protein] synthase II: fabF (CKBE_00575).
2. Acetoacetyl-[acp] <=> (3R)-3-Hydroxybutanoyl-[acyl-carrier protein]. (3R)-3-Hydroxybutanoyl-[acyl-carrier protein] + NADP+ <=> Acetoacetyl-[acp] + NADPH + H+ (R04533, EC 1.1.1.100). Catalysed by 3-oxoacyl-[acyl-carrier protein] reductase: CKBE_00577.
3. (3R)-3-Hydroxybutanoyl-[acyl-carrier protein] <=> But-2-enoyl-[acyl-carrier protein]. (3R)-3-Hydroxybutanoyl-[acyl-carrier protein] <=> But-2-enoyl-[acyl-carrier protein] + H2O (R04428, EC 4.2.1.59). Catalysed by 3-hydroxyacyl-[acyl-carrier-protein] dehydratase: fabZ (CKBE_00450).
4. But-2-enoyl-[acyl-carrier protein] <=> Butyryl-[acp]. Butyryl-[acp] + NAD+ <=> But-2-enoyl-[acyl-carrier protein] + NADH + H+ (R04429, EC 1.3.1.9). Catalysed by enoyl-[acyl-carrier protein] reductase I: CKBE_00016. Alternatively: Butyryl-[acp] + NADP+ <=> But-2-enoyl-[acyl-carrier protein] + NADPH + H+ (R04430, EC 1.3.1.10). Catalysed by enoyl-[acyl-carrier protein] reductase I: CKBE_00016.
5. Butyryl-[acp] + Malonyl-[acyl-carrier protein] => 3-Oxohexanoyl-[acp]. Butyryl-[acp] + Malonyl-[acyl-carrier protein] <=> 3-Oxohexanoyl-[acp] + CO2 + Acyl-carrier protein (R04952, EC 2.3.1.179). Catalysed by 3-oxoacyl-[acyl-carrier-protein] synthase II: fabF.
6. 3-Oxohexanoyl-[acp] <=> (3R)-3-Hydroxyhexanoyl-[acyl-carrier protein]. (3R)-3-Hydroxyhexanoyl-[acyl-carrier protein] + NADP+ <=> 3-Oxohexanoyl-[acp] + NADPH + H+ (R04953, EC 1.1.1.100). Catalysed by 3-oxoacyl-[acyl-carrier protein] reductase: CKBE_00577.
7. (3R)-3-Hydroxyhexanoyl-[acyl-carrier protein] <=> trans-Hex-2-enoyl-[acp]. (3R)-3-Hydroxyhexanoyl-[acyl-carrier protein] <=> trans-Hex-2-enoyl-[acp] + H2O (R04954, EC 4.2.1.59). Catalysed by 3-hydroxyacyl-[acyl-carrier-protein] dehydratase: fabZ.
8. trans-Hex-2-enoyl-[acp] <=> Hexanoyl-[acp]. Hexanoyl-[acp] + NAD+ <=> trans-Hex-2-enoyl-[acp] + NADH + H+ (R04955, EC 1.3.1.9). Catalysed by enoyl-[acyl-carrier protein] reductase I: CKBE_00016. Alternatively: Hexanoyl-[acp] + NADP+ <=> trans-Hex-2-enoyl-[acp] + NADPH + H+ (R04956, EC 1.3.1.10). Catalysed by enoyl-[acyl-carrier protein] reductase I: CKBE_00016.
9. Hexanoyl-[acp] + Malonyl-[acyl-carrier protein] => 3-Oxooctanoyl-[acp]. Hexanoyl-[acp] + Malonyl-[acyl-carrier protein] <=> 3-Oxooctanoyl-[acp] + CO2 + Acyl-carrier protein (R04957, EC 2.3.1.179). Catalysed by 3-oxoacyl-[acyl-carrier-protein] synthase II: fabF.
10. 3-Oxooctanoyl-[acp] <=> (3R)-3-Hydroxyoctanoyl-[acyl-carrier protein]. (3R)-3-Hydroxyoctanoyl-[acyl-carrier protein] + NADP+ <=> 3-Oxooctanoyl-[acp] + NADPH + H+ (R04536, EC 1.1.1.100). Catalysed by 3-oxoacyl-[acyl-carrier protein] reductase: CKBE_00577.
11. (3R)-3-Hydroxyoctanoyl-[acyl-carrier protein] <=> trans-Oct-2-enoyl-[acp]. (3R)-3-Hydroxyoctanoyl-[acyl-carrier protein] <=> trans-Oct-2-enoyl-[acp] + H2O (R04537, EC 4.2.1.59). Catalysed by 3-hydroxyacyl-[acyl-carrier-protein] dehydratase: fabZ.
12. trans-Oct-2-enoyl-[acp] <=> Octanoyl-[acp]. Octanoyl-[acp] + NAD+ <=> trans-Oct-2-enoyl-[acp] + NADH + H+ (R04958, EC 1.3.1.9). Catalysed by enoyl-[acyl-carrier protein] reductase I: CKBE_00016. Alternatively: Octanoyl-[acp] + NADP+ <=> trans-Oct-2-enoyl-[acp] + NADPH + H+ (R04959, EC 1.3.1.10). Catalysed by enoyl-[acyl-carrier protein] reductase I: CKBE_00016.
13. Octanoyl-[acp] + Malonyl-[acyl-carrier protein] => 3-Oxodecanoyl-[acp]. Octanoyl-[acp] + Malonyl-[acyl-carrier protein] <=> 3-Oxodecanoyl-[acp] + CO2 + Acyl-carrier protein (R04960, EC 2.3.1.179). Catalysed by 3-oxoacyl-[acyl-carrier-protein] synthase II: fabF.
14. 3-Oxodecanoyl-[acp] <=> (3R)-3-Hydroxydecanoyl-[acyl-carrier protein]. (3R)-3-Hydroxydecanoyl-[acyl-carrier protein] + NADP+ <=> 3-Oxodecanoyl-[acp] + NADPH (R04534, EC 1.1.1.100). Catalysed by 3-oxoacyl-[acyl-carrier protein] reductase: CKBE_00577.
15. (3R)-3-Hydroxydecanoyl-[acyl-carrier protein] <=> trans-Dec-2-enoyl-[acp]. (3R)-3-Hydroxydecanoyl-[acyl-carrier protein] <=> trans-Dec-2-enoyl-[acp] + H2O (R04535, EC 4.2.1.59). Catalysed by 3-hydroxyacyl-[acyl-carrier-protein] dehydratase: fabZ.
16. trans-Dec-2-enoyl-[acp] <=> Decanoyl-[acp]. Decanoyl-[acp] + NAD+ <=> trans-Dec-2-enoyl-[acp] + NADH + H+ (R04961, EC 1.3.1.9). Catalysed by enoyl-[acyl-carrier protein] reductase I: CKBE_00016. Alternatively: Decanoyl-[acp] + NADP+ <=> trans-Dec-2-enoyl-[acp] + NADPH + H+ (R04962, EC 1.3.1.10). Catalysed by enoyl-[acyl-carrier protein] reductase I: CKBE_00016.
17. Decanoyl-[acp] + Malonyl-[acyl-carrier protein] => 3-Oxododecanoyl-[acp]. Decanoyl-[acp] + Malonyl-[acyl-carrier protein] <=> 3-Oxododecanoyl-[acp] + CO2 + Acyl-carrier protein (R04963, EC 2.3.1.179). Catalysed by 3-oxoacyl-[acyl-carrier-protein] synthase II: fabF.
18. 3-Oxododecanoyl-[acp] <=> (3R)-3-Hydroxydodecanoyl-[acyl-carrier protein]. (3R)-3-Hydroxydodecanoyl-[acyl-carrier protein] + NADP+ <=> 3-Oxododecanoyl-[acp] + NADPH + H+ (R04964, EC 1.1.1.100). Catalysed by 3-oxoacyl-[acyl-carrier protein] reductase: CKBE_00577.
19. (3R)-3-Hydroxydodecanoyl-[acyl-carrier protein] <=> trans-Dodec-2-enoyl-[acp]. (3R)-3-Hydroxydodecanoyl-[acyl-carrier protein] <=> trans-Dodec-2-enoyl-[acp] + H2O (R04965, EC 4.2.1.59). Catalysed by 3-hydroxyacyl-[acyl-carrier-protein] dehydratase: fabZ.
20. trans-Dodec-2-enoyl-[acp] <=> Dodecanoyl-[acyl-carrier protein]. Dodecanoyl-[acyl-carrier protein] + NAD+ <=> trans-Dodec-2-enoyl-[acp] + NADH + H+ (R04724, EC 1.3.1.9). Catalysed by enoyl-[acyl-carrier protein] reductase I: CKBE_00016. Alternatively: Dodecanoyl-[acyl-carrier protein] + NADP+ <=> trans-Dodec-2-enoyl-[acp] + NADPH + H+ (R04725, EC 1.3.1.10). Catalysed by enoyl-[acyl-carrier protein] reductase I: CKBE_00016.
21. Dodecanoyl-[acyl-carrier protein] + Malonyl-[acyl-carrier protein] => 3-Oxotetradecanoyl-[acp]. Dodecanoyl-[acyl-carrier protein] + Malonyl-[acyl-carrier protein] <=> 3-Oxotetradecanoyl-[acp] + CO2 + Acyl-carrier protein (R04726, EC 2.3.1.179). Catalysed by 3-oxoacyl-[acyl-carrier-protein] synthase II: fabF.
22. 3-Oxotetradecanoyl-[acp] <=> (3R)-3-Hydroxytetradecanoyl-[acyl-carrier protein]. (3R)-3-Hydroxytetradecanoyl-[acyl-carrier protein] + NADP+ <=> 3-Oxotetradecanoyl-[acp] + NADPH + H+ (R04566, EC 1.1.1.100). Catalysed by 3-oxoacyl-[acyl-carrier protein] reductase: CKBE_00577.
23. (3R)-3-Hydroxytetradecanoyl-[acyl-carrier protein] <=> trans-Tetradec-2-enoyl-[acp]. (3R)-3-Hydroxytetradecanoyl-[acyl-carrier protein] <=> trans-Tetradec-2-enoyl-[acp] + H2O (R04568, EC 4.2.1.59). Catalysed by 3-hydroxyacyl-[acyl-carrier-protein] dehydratase: fabZ.
24. trans-Tetradec-2-enoyl-[acp] <=> Tetradecanoyl-[acp]. Tetradecanoyl-[acp] + NAD+ <=> trans-Tetradec-2-enoyl-[acp] + NADH + H+ (R04966, EC 1.3.1.9). Catalysed by enoyl-[acyl-carrier protein] reductase I: CKBE_00016. Alternatively: Tetradecanoyl-[acp] + NADP+ <=> trans-Tetradec-2-enoyl-[acp] + NADPH + H+ (R04967, EC 1.3.1.10). Catalysed by enoyl-[acyl-carrier protein] reductase I: CKBE_00016.
25. Tetradecanoyl-[acp] + Malonyl-[acyl-carrier protein] => 3-Oxohexadecanoyl-[acp]. Tetradecanoyl-[acp] + Malonyl-[acyl-carrier protein] <=> 3-Oxohexadecanoyl-[acp] + CO2 + Acyl-carrier protein (R04968, EC 2.3.1.179). Catalysed by 3-oxoacyl-[acyl-carrier-protein] synthase II: fabF.
26. 3-Oxohexadecanoyl-[acp] <=> (3R)-3-Hydroxypalmitoyl-[acyl-carrier protein]. (3R)-3-Hydroxypalmitoyl-[acyl-carrier protein] + NADP+ <=> 3-Oxohexadecanoyl-[acp] + NADPH + H+ (R04543, EC 1.1.1.100). Catalysed by 3-oxoacyl-[acyl-carrier protein] reductase: CKBE_00577.
27. (3R)-3-Hydroxypalmitoyl-[acyl-carrier protein] <=> trans-Hexadec-2-enoyl-[acp]. (3R)-3-Hydroxypalmitoyl-[acyl-carrier protein] <=> trans-Hexadec-2-enoyl-[acp] + H2O (R04544, EC 4.2.1.59). Catalysed by 3-hydroxyacyl-[acyl-carrier-protein] dehydratase: fabZ.
28. trans-Hexadec-2-enoyl-[acp] <=> Hexadecanoyl-[acp]. Hexadecanoyl-[acp] + NAD+ <=> trans-Hexadec-2-enoyl-[acp] + NADH + H+ (R04969, EC 1.3.1.9). Catalysed by enoyl-[acyl-carrier protein] reductase I: CKBE_00016. Alternatively: Hexadecanoyl-[acp] + NADP+ <=> trans-Hexadec-2-enoyl-[acp] + NADPH + H+ (R04970, EC 1.3.1.10). Catalysed by enoyl-[acyl-carrier protein] reductase I: CKBE_00016.

Fatty acid biosynthesis, initiation (module M00082, complete in this genome):
1. Acetyl-CoA <=> Malonyl-CoA. ATP + Acetyl-CoA + HCO3- <=> ADP + Orthophosphate + Malonyl-CoA (R00742, EC 6.4.1.2). Catalysed by acetyl-CoA carboxylase, biotin carboxylase subunit: accC (CKBE_00034); acetyl-CoA carboxylase carboxyl transferase subunit alpha: accA (CKBE_00322); acetyl-CoA carboxylase carboxyl transferase subunit beta: accD (CKBE_00585); acetyl-CoA carboxylase biotin carboxyl carrier protein: CKBE_00035.
2. Malonyl-CoA => Malonyl-[acyl-carrier protein]. Malonyl-CoA + Acyl-carrier protein <=> CoA + Malonyl-[acyl-carrier protein] (R01626, EC 2.3.1.39). Catalysed by [acyl-carrier-protein] S-malonyltransferase: fabD (CKBE_00578).
3. From the substrate of step 1: Acetyl-CoA => Acetyl-[acyl-carrier protein]. Reaction R01624. No gene is listed for this step.
4. Acetyl-[acyl-carrier protein] + Malonyl-[acyl-carrier protein] => Acetoacetyl-[acp]. Reaction R04355 (fabF), as in step 1 of module M00083.
Alternative to steps 3-4: Acetyl-CoA + Malonyl-[acyl-carrier protein] => Acetoacetyl-[acp]. Acetyl-CoA + Malonyl-[acyl-carrier protein] <=> Acetoacetyl-[acp] + CoA + CO2 (R10707, EC 2.3.1.180). Catalysed by 3-oxoacyl-[acyl-carrier-protein] synthase III: fabH (CKBE_00579).

Further reactions:
Acyl-[acyl-carrier protein] + Malonyl-[acyl-carrier protein] => 3-Oxoacyl-[acyl-carrier protein]. Acyl-[acyl-carrier protein] + Malonyl-[acyl-carrier protein] <=> 3-Oxoacyl-[acyl-carrier protein] + CO2 + Acyl-carrier protein (R02768, EC 2.3.1.179). Catalysed by 3-oxoacyl-[acyl-carrier-protein] synthase II: fabF.
3-Oxoacyl-[acyl-carrier protein] <=> (3R)-3-Hydroxyacyl-[acyl-carrier protein]. (3R)-3-Hydroxyacyl-[acyl-carrier protein] + NADP+ <=> 3-Oxoacyl-[acyl-carrier protein] + NADPH + H+ (R02767, EC 1.1.1.100). Catalysed by 3-oxoacyl-[acyl-carrier protein] reductase: CKBE_00577.
(3R)-3-Hydroxyacyl-[acyl-carrier protein] <=> trans-2,3-Dehydroacyl-[acyl-carrier protein]. (3R)-3-Hydroxyacyl-[acyl-carrier protein] <=> trans-2,3-Dehydroacyl-[acyl-carrier protein] + H2O (R10208, EC 4.2.1.59). Catalysed by 3-hydroxyacyl-[acyl-carrier-protein] dehydratase: fabZ.
trans-2,3-Dehydroacyl-[acyl-carrier protein] <=> Acyl-[acyl-carrier protein]. Acyl-[acyl-carrier protein] + NAD+ <=> trans-2,3-Dehydroacyl-[acyl-carrier protein] + NADH + H+ (R01403, EC 1.3.1.9). Catalysed by enoyl-[acyl-carrier protein] reductase I: CKBE_00016.
trans-2,3-Dehydroacyl-[acyl-carrier protein] <=> Acyl-[acyl-carrier protein]. Acyl-[acyl-carrier protein] + NADP+ <=> trans-2,3-Dehydroacyl-[acyl-carrier protein] + NADPH + H+ (R01404, EC 1.3.1.10). Catalysed by enoyl-[acyl-carrier protein] reductase I: CKBE_00016.
Hexadecanoyl-[acp] + Malonyl-[acyl-carrier protein] => 3-Oxostearoyl-[acp]. Hexadecanoyl-[acp] + Malonyl-[acyl-carrier protein] <=> 3-Oxostearoyl-[acp] + Acyl-carrier protein + CO2 (R07762, EC 2.3.1.179). Catalysed by 3-oxoacyl-[acyl-carrier-protein] synthase II: fabF.
3-Oxostearoyl-[acp] <=> (3R)-3-Hydroxyoctadecanoyl-[acyl-carrier protein]. 3-Oxostearoyl-[acp] + NADPH + H+ <=> (3R)-3-Hydroxyoctadecanoyl-[acyl-carrier protein] + NADP+ (R07763, EC 1.1.1.100). Catalysed by 3-oxoacyl-[acyl-carrier protein] reductase: CKBE_00577.
(3R)-3-Hydroxyoctadecanoyl-[acyl-carrier protein] <=> (2E)-Octadecenoyl-[acp]. (3R)-3-Hydroxyoctadecanoyl-[acyl-carrier protein] <=> (2E)-Octadecenoyl-[acp] + H2O (R07764, EC 2.3.1.-, 4.2.1.-). Catalysed by 3-hydroxyacyl-[acyl-carrier-protein] dehydratase: fabZ.
(2E)-Octadecenoyl-[acp] <=> Octadecanoyl-[acyl-carrier protein]. (2E)-Octadecenoyl-[acp] + NADH + H+ <=> Octadecanoyl-[acyl-carrier protein] + NAD+ (R07765, EC 1.3.1.9). Catalysed by enoyl-[acyl-carrier protein] reductase I: CKBE_00016.

Other genes on the map:
CKBE_00576: acyl carrier protein [K02078]

Compounds on the reference map, across all species:
Acetyl-CoA; Malonyl-CoA; Palmitoyl-CoA; Acyl-[acyl-carrier protein]; Acyl-carrier protein; Hexadecanoic acid; Malonate; Long-chain fatty acid; 3-Oxoacyl-[acyl-carrier protein]; trans-2,3-Dehydroacyl-[acyl-carrier protein]; (9Z)-Octadecenoic acid; Oleoyl-[acyl-carrier protein]; Malonyl-[acyl-carrier protein]; (3R)-3-Hydroxyacyl-[acyl-carrier protein]; Octadecanoic acid; Decanoic acid; Dodecanoic acid; Long-chain acyl-CoA; Acetyl-[acyl-carrier protein]; Octadecanoyl-[acyl-carrier protein]; cis-Dec-3-enoyl-[acp]; But-2-enoyl-[acyl-carrier protein]; (3R)-3-Hydroxybutanoyl-[acyl-carrier protein]; (3R)-3-Hydroxydecanoyl-[acyl-carrier protein]; (3R)-3-Hydroxyoctanoyl-[acyl-carrier protein]; (3R)-3-Hydroxypalmitoyl-[acyl-carrier protein]; (3R)-3-Hydroxytetradecanoyl-[acyl-carrier protein]; Dodecanoyl-[acyl-carrier protein]; Acetoacetyl-[acp]; Butyryl-[acp]; 3-Oxohexanoyl-[acp]; (3R)-3-Hydroxyhexanoyl-[acyl-carrier protein]; trans-Hex-2-enoyl-[acp]; Hexanoyl-[acp]; 3-Oxooctanoyl-[acp]; trans-Oct-2-enoyl-[acp]; Octanoyl-[acp]; 3-Oxodecanoyl-[acp]; trans-Dec-2-enoyl-[acp]; Decanoyl-[acp]; 3-Oxododecanoyl-[acp]; (3R)-3-Hydroxydodecanoyl-[acyl-carrier protein]; trans-Dodec-2-enoyl-[acp]; 3-Oxotetradecanoyl-[acp]; trans-Tetradec-2-enoyl-[acp]; Tetradecanoyl-[acp]; 3-Oxohexadecanoyl-[acp]; trans-Hexadec-2-enoyl-[acp]; Hexadecanoyl-[acp]; Octanoic acid; Tetradecanoic acid; (9Z)-Hexadecenoic acid; 3-Oxostearoyl-[acp]; (3R)-3-Hydroxyoctadecanoyl-[acyl-carrier protein]; (2E)-Octadecenoyl-[acp]; Hexadecenoyl-[acyl-carrier protein]; Long-chain acyl-[acyl-carrier protein]; n-7 Unsaturated acyl-[acyl-carrier protein]

Modules complete in this genome:
Fatty acid biosynthesis, initiation (M00082)
Fatty acid biosynthesis, elongation (M00083)

Related pathways:
Citrate cycle (TCA cycle); Mycolic acid biosynthesis; Glycerolipid metabolism; Glycerophospholipid metabolism; Pyruvate metabolism; Lipoic acid metabolism
